A KEGG organism pathway
Organism: Cyphomyrmex costatus (Eukaryotes > Animals > Insects > Hymenoptera)
Genes are placed on KEGG's reference pathway by orthology. The organism may not use every step.
Only part of this genome's gene assignments is listed here.

Reaction sequence 1 (genes listed for only part of it)
(1) Propanoyl-CoA <=> Propenoyl-CoA. Electron-transferring flavoprotein + Propanoyl-CoA <=> Reduced electron-transferring flavoprotein + Propenoyl-CoA (R04432, EC 1.3.8.1). Catalysed by butyryl-CoA dehydrogenase: Arc42 (108783382).
(2) Propenoyl-CoA <=> 3-Hydroxypropionyl-CoA. 3-Hydroxypropionyl-CoA <=> Propenoyl-CoA + H2O (R03045, EC 4.2.1.17, 4.2.1.-). Catalysed by enoyl-CoA hydratase: Echs1 (108776879); enoyl-CoA hydratase / long-chain 3-hydroxyacyl-CoA dehydrogenase: Mtpalpha (108777507); multifunctional beta-oxidation protein: 108775352.
(3) 3-Hydroxypropionyl-CoA <=> 3-Hydroxypropanoate. Reaction R03158.
(4) 3-Hydroxypropanoate <=> 3-Oxopropanoate. 3-Hydroxypropanoate + NAD+ <=> 3-Oxopropanoate + NADH + H+ (R01608, EC 1.1.1.59). Catalysed by 3-hydroxyisobutyrate/3-hydroxypropionate dehydrogenase: 108780490.
(5) 3-Oxopropanoate => Acetyl-CoA. 3-Oxopropanoate + CoA + NAD+ <=> Acetyl-CoA + CO2 + NADH + H+ (R00705, EC 1.2.1.18, 1.2.1.27). Catalysed by malonate-semialdehyde dehydrogenase (acetylating) / methylmalonate-semialdehyde dehydrogenase: 108772725. Alternatively: 3-Oxopropanoate + CoA + NADP+ <=> Acetyl-CoA + CO2 + NADPH + H+ (R00706, EC 1.2.1.18). Catalysed by malonate-semialdehyde dehydrogenase (acetylating) / methylmalonate-semialdehyde dehydrogenase: 108772725.

Reaction sequence 2
(1) Uracil <=> 5,6-Dihydrouracil. 5,6-Dihydrouracil + NADP+ <=> Uracil + NADPH + H+ (R00978, EC 1.3.1.2). Catalysed by dihydropyrimidine dehydrogenase (NADP+): su(r) (108777175).
(2) 5,6-Dihydrouracil <=> 3-Ureidopropionate. 5,6-Dihydrouracil + H2O <=> 3-Ureidopropionate (R02269, EC 3.5.2.2). Catalysed by dihydropyrimidinase: CRMP (108775239).
(3) 3-Ureidopropionate <=> beta-Alanine. 3-Ureidopropionate + H2O <=> beta-Alanine + CO2 + Ammonia (R00905, EC 3.5.1.6). Catalysed by beta-ureidopropionase: pyd3 (108780279).
(4) New starting compound: Thymine => (R)-5,6-Dihydrothymine. (R)-5,6-Dihydrothymine + NADP+ <=> Thymine + NADPH + H+ (R01415, EC 1.3.1.2). Catalysed by dihydropyrimidine dehydrogenase (NADP+): su(r).
(5) (R)-5,6-Dihydrothymine => (R)-3-Ureidoisobutyrate. (R)-5,6-Dihydrothymine + H2O <=> (R)-3-Ureidoisobutyrate (R03055, EC 3.5.2.2). Catalysed by dihydropyrimidinase: CRMP.
(6) (R)-3-Ureidoisobutyrate => (R)-3-Amino-2-methylpropanoate. (R)-3-Ureidoisobutyrate + H2O <=> (R)-3-Amino-2-methylpropanoate + CO2 + Ammonia (R04666, EC 3.5.1.6). Catalysed by beta-ureidopropionase: pyd3.

Further reactions
* beta-Alanine <=> 3-Oxopropanoate. beta-Alanine + 2-Oxoglutarate <=> 3-Oxopropanoate + L-Glutamate (R00908, EC 2.6.1.19). Catalysed by 4-aminobutyrate aminotransferase / (S)-3-amino-2-methylpropionate transaminase: Gabat (108780152).
* Carnosine => beta-Alanine + L-Histidine. Carnosine + H2O <=> beta-Alanine + L-Histidine (R01166, EC 3.4.13.18). Catalysed by cytosolic nonspecific dipeptidase: Cndp2 (108772719).
* L-Aspartate => beta-Alanine. L-Aspartate <=> beta-Alanine + CO2 (R00489, EC 4.1.1.15). Catalysed by glutamate decarboxylase: Gad1 (108783076).
* Malonyl-CoA => Acetyl-CoA. Malonyl-CoA <=> Acetyl-CoA + CO2 (R00233, EC 4.1.1.9). Catalysed by malonyl-CoA decarboxylase: 108780990.
* Spermine => Spermidine + 3-Aminopropanal. Spermine + Oxygen + H2O <=> Spermidine + 3-Aminopropanal + Hydrogen peroxide (R09076, EC 1.5.3.16). Catalysed by spermine oxidase: 108782765.
* 3-Aminopropanal => beta-Alanine. 3-Aminopropanal + NAD+ + H2O <=> beta-Alanine + NADH + H+ (R00904, EC 1.2.1.3). Catalysed by aldehyde dehydrogenase (NAD+): Aldh (108776269); aldehyde dehydrogenase family 7 member A1: Aldh7A1 (108776534).
* 4-Aminobutyraldehyde => 4-Aminobutanoate. 4-Aminobutyraldehyde + NAD+ + H2O <=> 4-Aminobutanoate + NADH + H+ (R02549, EC 1.2.1.3). Catalysed by aldehyde dehydrogenase (NAD+): Aldh; aldehyde dehydrogenase family 7 member A1: Aldh7A1.

Name of this pathway: beta-Alanine metabolism - Cyphomyrmex costatus
KEGG pathway ccoa00410
Class: Metabolism > Metabolism of other amino acids

Modules complete in this genome
* Pyrimidine degradation, uracil => beta-alanine, thymine => 3-aminoisobutanoate (M00046)
* Malonate semialdehyde pathway, propanoyl-CoA => acetyl-CoA (M00013)
